L-histidine biosynthesis in Roseivivax isoporae LMG 25204

Class: Amino-acid biosynthesis. Proteins placed by automatic annotation (unreviewed entries).

Sub-pathway: L-histidine from 5-phospho-alpha-D-ribose 1-diphosphate
Step 1 of 9: ATP phosphoribosyltransferase (EC 2.4.2.17). Genes: hisG (RISW2_18150, X7FBF5)
  1-(5-phospho-beta-D-ribosyl)-ATP + diphosphate = 5-phospho-alpha-D-ribose 1-diphosphate + ATP [RHEA:18473]
Step 2 of 9: phosphoribosyl-ATP diphosphatase (EC 3.6.1.31). Genes: hisE (RISW2_00975, X7FDV4)
  1-(5-phospho-beta-D-ribosyl)-ATP + H2O = 1-(5-phospho-beta-D-ribosyl)-5'-AMP + diphosphate + H(+) [RHEA:22828]
Step 3 of 9: phosphoribosyl-AMP cyclohydrolase (EC 3.5.4.19); phosphoribosyl-ATP diphosphatase (EC 3.6.1.31). Genes: hisI (RISW2_21475, X7FCN6)
  1-(5-phospho-beta-D-ribosyl)-5'-AMP + H2O = 1-(5-phospho-beta-D-ribosyl)-5-[(5-phospho-beta-D-ribosylamino)methylideneamino]imidazole-4-carboxamide [RHEA:20049]
  1-(5-phospho-beta-D-ribosyl)-ATP + H2O = 1-(5-phospho-beta-D-ribosyl)-5'-AMP + diphosphate + H(+) [RHEA:22828]
Step 4 of 9: 1-(5-phosphoribosyl)-5-[(5-phosphoribosylamino)methylideneamino]imidazole-4-carboxamide isomerase (EC 5.3.1.16). Genes: hisA (RISW2_00985, X7FDJ6)
  1-(5-phospho-beta-D-ribosyl)-5-[(5-phospho-beta-D-ribosylamino)methylideneamino]imidazole-4-carboxamide = 5-[(5-phospho-1-deoxy-D-ribulos-1-ylimino)methylamino]-1-(5-phospho-beta-D-ribosyl)imidazole-4-carboxamide [RHEA:15469]
Step 5 of 9: imidazole glycerol-phosphate synthase (EC 4.3.2.10). Genes: hisF (RISW2_00980, X7FG08)
  5-[(5-phospho-1-deoxy-D-ribulos-1-ylimino)methylamino]-1-(5-phospho-beta-D-ribosyl)imidazole-4-carboxamide + L-glutamine = D-erythro-1-(imidazol-4-yl)glycerol 3-phosphate + 5-amino-1-(5-phospho-beta-D-ribosyl)imidazole-4-carboxamide + L-glutamate + H(+) [RHEA:24793]
Step 5 of 9: imidazole glycerol-phosphate synthase (EC 4.3.2.10); glutaminase (EC 3.5.1.2). Genes: hisH (RISW2_00995, X7FG63)
  5-[(5-phospho-1-deoxy-D-ribulos-1-ylimino)methylamino]-1-(5-phospho-beta-D-ribosyl)imidazole-4-carboxamide + L-glutamine = D-erythro-1-(imidazol-4-yl)glycerol 3-phosphate + 5-amino-1-(5-phospho-beta-D-ribosyl)imidazole-4-carboxamide + L-glutamate + H(+) [RHEA:24793]
  L-glutamine + H2O = L-glutamate + NH4(+) [RHEA:15889]
Step 6 of 9: imidazoleglycerol-phosphate dehydratase (EC 4.2.1.19). Genes: hisB (RISW2_01000, X7FDV8)
  D-erythro-1-(imidazol-4-yl)glycerol 3-phosphate = 3-(imidazol-4-yl)-2-oxopropyl phosphate + H2O [RHEA:11040]
Step 7 of 9: histidinol-phosphate transaminase (EC 2.6.1.9). Genes: hisC (RISW2_11945, X7F4C2)
  L-histidinol phosphate + 2-oxoglutarate = 3-(imidazol-4-yl)-2-oxopropyl phosphate + L-glutamate [RHEA:23744]
Step 8 of 9: histidinol-phosphatase (EC 3.1.3.15). Genes: RISW2_02095 (X7F8I5)
  L-histidinol phosphate + H2O = L-histidinol + phosphate [RHEA:14465]
Step 9 of 9: histidinol dehydrogenase (EC 1.1.1.23). Genes: hisD (RISW2_16480, X7F2K3)
  L-histidinol + 2 NAD(+) + H2O = L-histidine + 2 NADH + 3 H(+) [RHEA:20641]
